Exchange and demand reactions in unclassified Collinsella (metagenomic species pangenome msp_1159)
Subsystem of Gut microbiome atlas model msp_1159, a genome-scale metabolic model of unclassified Collinsella (metagenomic species pangenome msp_1159). It holds 123 reactions.

Boundary reactions, boundary, both ways: Cl-; Cu2+; Mg; Ca2+; H2O; H2; Fe2+; fe3; L-Alanine; L-Arginine; L-Asparagine; L-Aspartate; L-Cysteine; L-Glutamate; L-Glutamine; L-Histidine; L-Isoleucine; L-Leucine; L-Lysine; L-Methionine; L-Phenylalanine; L-Threonine; L-Tryptophan; L-Tyrosine; L-Valine; Glycine; L-Proline; Mn2+; Co2+; Folate; H+; Zn2+; L-Serine.

Boundary reactions, boundary, closed by default: Sulfate; NH3; O2; H2S; Amylotriose; BIOT; Cytosine; D-Alanine; Deoxyguanosine; Deoxyinosine; Deoxyuridine; Glycerol; GSH; Guanine; Homocysteine; L-Inositol; Ornithine; PPi; XAN; 5'-Deoxyadenosine; Carnosine; Citrate; Cys-Gly; Glycolaldehyde; Maltohexaose; Methanol; N-Acetyl-D-glucosamine; PM; Putrescine; Sorbitol; Spermidine; Taurine; Thiamin; TRHL; Oxidized glutathione; Adenine; Nicotinamide; 4-Hydroxybenzoate; D-Glutamate; N-Acetyl-D-mannosamine; Siroheme; Menaquinone 7; 2-Demethylmenaquinone 8; Menaquinone 8; Ubiquinone-8; ABEE; Nicotinamide ribonucleotide; D-Mannitol; L-Fucose; Amylose; Melitose; H2O2; Sulfite.

Boundary reactions, boundary, leaves the system: Biomass; Ethanol; Formate; L-Lactate; Propionate; CO2; Acetate; Succinate; Acetaldehyde; Acetoacetate; Formaldehyde; Fumarate; indol; Isovaleric acid.

Boundary reactions, boundary, enters the system: Phosphate; D-Glucose; Adenosine; AMP; Deoxyadenosine; D-Ribose; Heme; HYXN; Inosine; LACT; L-Arabinose; Maltose; Niacin; Pyridoxal; Riboflavin; Sucrose; Uracil; PAN; D-Fructose; D-Mannose; beta D-Galactose; Starch; Melibiose.